GMP biosynthesis in Swaminathania salitolerans

Class: Purine metabolism. Proteins placed by automatic annotation (unreviewed entries).

Sub-pathway: GMP from XMP (L-Gln route)
Step 1 of 1: GMP synthase (glutamine-hydrolyzing) (EC 6.3.5.2). Genes: guaA (SSA02_07490, A0A511BMN5)
  XMP + L-glutamine + ATP + H2O = GMP + L-glutamate + AMP + diphosphate + 2 H(+) [RHEA:11680]
